# Glutathione metabolism - Salinimonas sediminis
KEGG pathway salm00480
Organism: Salinimonas sediminis (Prokaryotes > Bacteria > other Gammaproteobacteria > Salinimonas)
Derived from the reference map by orthology, which does not show that the pathway is active here.
Class: Metabolism > Metabolism of other amino acids

Glutathione biosynthesis, glutamate => glutathione (module M00118, complete in this genome):
1. L-Glutamate => gamma-L-Glutamyl-L-cysteine. ATP + L-Glutamate + L-Cysteine <=> ADP + Orthophosphate + gamma-L-Glutamyl-L-cysteine (R00894, EC 6.3.2.2). Catalysed by glutamate---cysteine ligase: D0Y50_05315.
2. gamma-L-Glutamyl-L-cysteine => Glutathione. ATP + gamma-L-Glutamyl-L-cysteine + Glycine <=> ADP + Orthophosphate + Glutathione (R00497, EC 6.3.2.3). Catalysed by glutathione synthase: D0Y50_14820.

Further reactions:
- 5-Oxoproline => L-Glutamate. ATP + 5-Oxoproline + 2 H2O <=> ADP + Orthophosphate + L-Glutamate (R00251, EC 3.5.2.9). Catalysed by 5-oxoprolinase (ATP-hydrolysing) subunit A: pxpA (D0Y50_08325).
- NADPH + Glutathione disulfide => NADP+ + Glutathione. 2 Glutathione + NADP+ <=> Glutathione disulfide + NADPH + H+ (R00115, EC 1.8.1.7). Catalysed by glutathione reductase (NADPH): D0Y50_16960.
- Glutathione => Glutathione disulfide. Hydrogen peroxide + 2 Glutathione <=> Glutathione disulfide + 2 H2O (R00274, EC 1.11.1.9). Catalysed by glutathione peroxidase: D0Y50_09135.
- Glutathione => Cys-Gly + L-Glutamate. Glutathione + H2O <=> Cys-Gly + L-Glutamate (R00494, EC 3.4.19.13). Catalysed by gamma-glutamyltranspeptidase / glutathione hydrolase: ggt (D0Y50_01560), ggt (D0Y50_02105), ggt (D0Y50_08480).
- Cys-Gly => Glycine + L-Cysteine. Cys-Gly + H2O <=> L-Cysteine + Glycine (R00899, EC 3.4.11.1, 3.4.11.2, 3.4.11.23). Catalysed by leucyl aminopeptidase: D0Y50_15295; aminopeptidase N: D0Y50_09435; PepB aminopeptidase: pepB (D0Y50_17305).
- Glutathione + L-Amino acid => (5-L-Glutamyl)-L-amino acid + Cys-Gly. Glutathione + L-Amino acid <=> Cys-Gly + (5-L-Glutamyl)-L-amino acid (R01262, EC 2.3.2.2). Catalysed by gamma-glutamyltranspeptidase / glutathione hydrolase: ggt.
- RX + Glutathione => R-S-Glutathione. RX + Glutathione <=> Halide + R-S-Glutathione (R03522, EC 2.5.1.18). Catalysed by glutathione S-transferase: D0Y50_02195, D0Y50_14870, D0Y50_18465.
- R-S-Glutathione => R-S-Cysteinylglycine + L-Glutamate. R-S-Glutathione + H2O <=> R-S-Cysteinylglycine + L-Glutamate (R03916, EC 2.3.2.2). Catalysed by gamma-glutamyltranspeptidase / glutathione hydrolase: ggt.
- R-S-Cysteinylglycine => S-Substituted L-cysteine + Glycine. R-S-Cysteinylglycine + H2O <=> S-Substituted L-cysteine + Glycine (R04951, EC 3.4.11.1, 3.4.11.2, 3.4.11.23). Catalysed by leucyl aminopeptidase: D0Y50_15295; aminopeptidase N: D0Y50_09435; PepB aminopeptidase: pepB.
- Glutathione => Glutathione disulfide. 2 Glutathione + ROOH <=> Glutathione disulfide + H2O + ROH (R12578, EC 1.11.1.27). Catalysed by glutaredoxin/glutathione-dependent peroxiredoxin: D0Y50_18610.
- NADP+ => NADPH. Isocitrate + NADP+ <=> 2-Oxoglutarate + CO2 + NADPH + H+ (R00267, EC 1.1.1.42). Catalysed by isocitrate dehydrogenase: D0Y50_11055.
- NADP+ => NADPH. 6-Phospho-D-gluconate + NADP+ <=> D-Ribulose 5-phosphate + CO2 + NADPH + H+ (R01528, EC 1.1.1.44). Catalysed by 6-phosphogluconate dehydrogenase: D0Y50_10935.
- NADP+ => NADPH. beta-D-Glucose 6-phosphate + NADP+ <=> D-Glucono-1,5-lactone 6-phosphate + NADPH + H+ (R02736, EC 1.1.1.363, 1.1.1.49). Catalysed by glucose-6-phosphate 1-dehydrogenase: zwf (D0Y50_10985).

Other genes on the map:
- D0Y50_15140: glutathione S-transferase family protein

Modules complete in this genome:
- Glutathione biosynthesis, glutamate => glutathione (M00118)
